RNA polymerase in Candidatus Planktophila lacus

Genome GCF_002287925.1 (Actinomycetota); 6 of 16 orthologous groups present.

- RpoA, DNA-directed RNA polymerase, alpha subunit/40 kD subunit (COG0202): A1s21148_RS05910 (WP_095526917.1, 336 aa)
- RpoB, DNA-directed RNA polymerase, beta subunit/140 kD subunit (COG0085): A1s21148_RS06150 (WP_223299379.1, 1150 aa)
- RpoC, DNA-directed RNA polymerase, beta' subunit/160 kD subunit (COG0086): A1s21148_RS06145 (WP_095671543.1, 1270 aa)
- RpoD, DNA-directed RNA polymerase, sigma subunit (sigma70/sigma32) (COG0568): A1s21148_RS02675 (WP_095670937.1, 555 aa)
- RpoE, DNA-directed RNA polymerase specialized sigma subunit, sigma24 family (COG1595): A1s21148_RS00415 (WP_223299396.1, 455 aa), A1s21148_RS01115 (WP_095670663.1, 208 aa), A1s21148_RS05540 (WP_190276873.1, 64 aa), A1s21148_RS05970 (WP_095671513.1, 200 aa)
- RpoZ, DNA-directed RNA polymerase, subunit K/omega (COG1758): A1s21148_RS03735 (WP_095671129.1, 82 aa)
Not found in this genome: RpoE (COG3343), RpoEps (COG5503), RpoF (COG1460), RpoN (COG1508), FliA (COG1191), RPB5 (COG2012), RPB7 (COG1095), RPB9 (COG1594), RPB11 (COG1761), RPC10 (COG1996)
